A KEGG organism pathway
Organism: Deinococcus peraridilitoris (Prokaryotes > Bacteria > Deinococcota > Deinococcus)
Derived from the reference map by orthology, which does not show that the pathway is active here.
Only part of this genome's gene assignments is listed here.

Reactions:
  Ammonia => L-Glutamine. ATP + L-Glutamate + Ammonia <=> ADP + Orthophosphate + L-Glutamine (R00253, EC 6.3.1.2). Catalysed by glutamine synthetase: Deipe_0301, Deipe_0723.
  L-Glutamate <=> Ammonia. L-Glutamate + NAD+ + H2O <=> 2-Oxoglutarate + Ammonia + NADH + H+ (R00243, EC 1.4.1.3). Catalysed by glutamate dehydrogenase (NAD(P)+): Deipe_0167, Deipe_0168.
  L-Glutamate <=> Ammonia. L-Glutamate + NADP+ + H2O <=> 2-Oxoglutarate + Ammonia + NADPH + H+ (R00248, EC 1.4.1.13, 1.4.1.3). Catalysed by glutamate dehydrogenase (NAD(P)+): Deipe_0167, Deipe_0168; glutamate synthase (NADPH) large chain: Deipe_0072; glutamate synthase (NADPH) small chain: Deipe_0073.
  L-Glutamine => L-Glutamate. 2 L-Glutamate + NADP+ <=> L-Glutamine + 2-Oxoglutarate + NADPH + H+ (R00114, EC 1.4.1.13). Catalysed by glutamate synthase (NADPH) large chain: Deipe_0072; glutamate synthase (NADPH) small chain: Deipe_0073.
  CO2 => HCO3-. HCO3- + H+ <=> CO2 + H2O (R10092, EC 4.2.1.1). Catalysed by carbonic anhydrase: Deipe_2568.

Name of this pathway: Nitrogen metabolism - Deinococcus peraridilitoris
KEGG pathway dpd00910
Class: Metabolism > Energy metabolism

The biological process of the nitrogen cycle is a complex interplay among different microorganisms catalyzing different reactions, where nitrogen is found in various oxidation states ranging from +5 in nitrate to -3 in ammonia. The core nitrogen cycle involves four reduction pathways and two oxidation pathways. Nitrogen fixation is the process of reducing atmospheric molecular nitrogen to ammonia, a biologically useful reduced form incorporated into amino acids and other vital compounds. The ability of fixing atmospheric nitrogen by the nitrogenase enzyme complex is present in restricted prokaryotes (diazotrophs). The other reduction pathways are assimilatory nitrate reduction and dissimilatory nitrate reduction both for conversion to ammonia, and denitrification. Denitrification is a respiration in which nitrate or nitrite is reduced as a terminal electron acceptor under low oxygen or anoxic conditions, producing gaseous nitrogen compounds (N2, NO and N2O) to the atmosphere. The two oxidation pathways are nitrification and anaerobic ammonium oxidation (anammox). Nitrification is the oxidation of ammonia (NH3) with oxygen into nitrite followed by the oxidation of nitrite into nitrate. The first step is performed by ammonia-oxidizing microorganisms (e.g., Nitrosomonas and Nitrosococcus) and the second step by nitrite-oxidizing microorganisms (e.g., Nitrobacter). Anammox is a biochemical process of oxidizing ammonium (NH4+) into dinitrogen gas (N2) using nitrite as an electron acceptor. It occurs in the anammoxosome, a membrane bound compartment inside the cytoplasm, of anammox bacteria (e.g., Planctomycetes).
